Protein lipoylation via exogenous pathway in Leptonema illini DSM 21528

Class: Protein modification. Proteins placed by automatic annotation (unreviewed entries).

Other members. Genes: Lepil_2050 (H2CFA3)
